EMBL GEMs Mycobacterium hiberniae ATCC 49874: Putative Transporters
Organism: Mycobacterium hiberniae ATCC 49874
3 reactions.
The model file names no subsystems; reactions are grouped by the subsystem or pathway that their identifiers have in BiGG, VMH, KEGG or MetaCyc, so a group may be only a fragment of its pathway.

- D-Galactarate [extracellular space] + H+ [extracellular space] <-> D-Galactarate [cytosol] + H+ [cytosol]. D-galactarte transport via proton symport, reversible, no gene assigned.
- 3-hydroxycinnamic acid [extracellular space] + H+ [extracellular space] <-> 3-hydroxycinnamic acid [cytosol] + H+ [cytosol]. 3-hydroxycinnamic acid transport via proton symport, reversible, no gene assigned.
- 3-(3-hydroxy-phenyl)propionate [extracellular space] + H+ [extracellular space] <-> 3-(3-hydroxy-phenyl)propionate [cytosol] + H+ [cytosol]. 3-(3-hydroxyphenyl)propionate transport via proton symport, reversible, no gene assigned.